A KEGG organism pathway
Organism: Thiomicrolovo sulfuroxydans (Prokaryotes > Bacteria > Campylobacterota > Thiomicrolovo)
The steps and any description are KEGG's general ones. This genome's genes are matched to them by orthology.
Only part of this genome's gene assignments is listed here.

Genes:
* petA (LOH54_01975): (GenBank) ubiquinol-cytochrome c reductase iron-sulfur subunit [K00411; EC 7.1.1.8]

This pathway is Efferocytosis - Thiomicrolovo sulfuroxydans.
KEGG pathway tsul04148
Class: Cellular Processes > Transport and catabolism
